D-ribose degradation in Bhargavaea cecembensis DSE10

Class: Carbohydrate metabolism. Proteins placed by automatic annotation (unreviewed entries).

Sub-pathway: D-ribose 5-phosphate from beta-D-ribopyranose
Step 2 of 2: ribokinase (EC 2.7.1.15). Genes: rbsK (C772_00007, M7PB21)
  D-ribose + ATP = D-ribose 5-phosphate + ADP + H(+) [RHEA:13697]
